Malonyl-CoA biosynthesis in Limosilactobacillus equigenerosi DSM 18793 = JCM 14505

Class: Lipid metabolism. Proteins placed by automatic annotation (unreviewed entries).

Sub-pathway: malonyl-CoA from acetyl-CoA
Step 1 of 1: biotin carboxylase (EC 6.3.4.14). Genes: FC21_GL000985 (A0A0R1UP38)
  N(6)-biotinyl-L-lysyl-[protein] + hydrogencarbonate + ATP = N(6)-carboxybiotinyl-L-lysyl-[protein] + ADP + phosphate + H(+) [RHEA:13501]
Step 1 of 1: acetyl-CoA carboxytransferase (EC 2.1.3.15). Genes: accD (FC21_GL000984, A0A0R1UP71), FC21_GL000983 (A0A0R1UYD9)
  N(6)-carboxybiotinyl-L-lysyl-[protein] + acetyl-CoA = N(6)-biotinyl-L-lysyl-[protein] + malonyl-CoA [RHEA:54728]
